dTDP-L-daunosamine biosynthesis in Corynebacterium pseudopelargi
Subsystem of Corynebacterium-Pseudopelargi (paromita98/RECONSTRUCTION-OF-GENOME-SCALE-METABOLIC-MODEL), a genome-scale metabolic model of Corynebacterium pseudopelargi. It holds 3 reactions and 2 genes.

1. dTTP:alpha-D-glucose-1-phosphate thymidylyltransferase (rxn01675_c0), EC 2.7.7.24
   Glucose-1-phosphate + TTP ⇌ PPi + dTDPglucose  (cytosol)
   Genes: NZ_CP033898_1_2149840_2150697
   KEGG R02328; MetaNetX MNXR99846

2. dTDPglucose 4,6-hydro-lyase (rxn01997_c0), EC 4.2.1.46
   dTDPglucose → H2O + dTDP-4-oxo-6-deoxy-D-glucose  (cytosol)
   Genes: NZ_CP033898_1_2147416_2148333
   KEGG R06513; MetaNetX MNXR104761

3. dTDP-4-dehydro-6-deoxy-D-glucose 3,5-epimerase (rxn02000_c0), EC 5.1.3.13
   dTDP-4-oxo-6-deoxy-D-glucose ⇌ dTDP-4-oxo-L-rhamnose  (cytosol)
   KEGG R06514; MetaNetX MNXR104759

Genes: NZ_CP033898_1_2149840_2150697, NZ_CP033898_1_2147416_2148333